Organism: Miscanthus sinensis
Source: MapMan bin assignment (PLAZA 5.0)

Genes assigned to this bin (2):
- Misin02G339600
- Misin01G358300

MapMan bin: Cellular respiration > tricarboxylic acid cycle > fumarase
Identifier: 2.3.7
Parent bin: Cellular respiration > tricarboxylic acid cycle
